A KEGG organism pathway
Organism: Brucella anthropi OAB (Prokaryotes > Bacteria > Alphaproteobacteria > Brucella)
Derived from the reference map by orthology, which does not show that the pathway is active here.

[Genes]
* DR92_1484: isocitrate dehydrogenase, NADP-dependent [K00031; EC 1.1.1.42]
* DR92_209: HMGL-like family protein [K01640; EC 4.1.3.4]
* DR92_2567: AMP-binding enzyme family protein [K01897; EC 6.2.1.3]
* DR92_232: NADH pyrophosphatase zinc ribbon domain protein [K03426; EC 3.6.1.22]
* katA (DR92_3449): catalase [K03781; EC 1.11.1.6]
* DR92_4484: catalase family protein [K03781; EC 1.11.1.6]
* sodB (DR92_2183): superoxide dismutase [K04564; EC 1.15.1.1]
* sodB (DR92_2505): superoxide dismutase [K04564; EC 1.15.1.1]
* sodC (DR92_2664): superoxide dismutase Cu-Zn [K04565; EC 1.15.1.1]

Name of this pathway: Peroxisome - Brucella anthropi OAB
KEGG pathway oah04146
Class: Cellular Processes > Transport and catabolism
